Organism: Homo sapiens

Components:
INPP4B (Inositol polyphosphate 4-phosphatase type II, UniProt O15327)
ARL11 (ADP-ribosylation factor-like protein 11, UniProt Q969Q4)

hu.MAP: huMAP3_00386.1
Evidence: machine learning method evidence used in automatic assertion (ECO:0008004)

Complex: Predicted complex ARL11-INPP4B
Complex Portal accession: CPX-13745